Protein export - Nocardia vulneris
KEGG pathway nvu03060
Organism: Nocardia vulneris (Prokaryotes > Bacteria > Actinomycetota > Nocardia)
Projected from a reference pathway through KEGG orthologs, so not all of it need apply to this organism.
Only part of this genome's gene assignments is listed here.
Class: Genetic Information Processing > Folding, sorting and degradation

The protein export is the active transport of proteins from the cytoplasm to the exterior of the cell, or to the periplasmic compartment in Gram-negative bacteria. The sec dependent pathway is the general protein export system that transports newly synthesized proteins into or across the cell membrane. The translocation channel is formed from a conserved trimeric membrane protein complex, called the Sec61/SecY complex. The twin-arginine translocation (Tat) pathway is another protein transport system that transports folded proteins in bacteria, archaea, and chloroplasts. Many Tat systems comprise three functionally different membrane proteins, TatA, TatB, and TatC, but TatA and TatE seem to have overlapping functions, with TatA having by far the more important role.

Genes
ffs (V7968_08755): signal recognition particle 4.5S RNA [K01983]
secA (V7968_42730): preprotein translocase subunit SecA [K03070; EC 7.4.2.8]
secE (V7968_03685): preprotein translocase subunit SecE [K03073]
secF (V7968_36620): preprotein translocase subunit SecF [K03074]
secG (V7968_35790): preprotein translocase subunit SecG [K03075]
secY (V7968_06200): preprotein translocase subunit SecY [K03076]
secY (V7968_11910): preprotein translocase subunit SecY [K03076]
lepB (V7968_38985): signal peptidase I [K03100; EC 3.4.21.89]
lepB (V7968_38990): signal peptidase I [K03100; EC 3.4.21.89]
lspA (V7968_19650): signal peptidase II [K03101; EC 3.4.23.36]
ffh (V7968_39095): signal recognition particle subunit SRP54 [K03106; EC 3.6.5.4]
ftsY (V7968_39120): fused signal recognition particle receptor [K03110]
tatA (V7968_34360): sec-independent protein translocase protein TatA [K03116]
tatB (V7968_00610): sec-independent protein translocase protein TatB [K03117]
tatC (V7968_34355): sec-independent protein translocase protein TatC [K03118]
yajC (V7968_36630): preprotein translocase subunit YajC [K03210]
yidC (V7968_07370): YidC/Oxa1 family membrane protein insertase [K03217]
yidC (V7968_34500): YidC/Oxa1 family membrane protein insertase [K03217]
